Gut microbiome atlas model msp_0439: Transport
Organism: unclassified Alistipes (metagenomic species pangenome msp_0439)
156 reactions.
The model file names no subsystems; reactions are grouped by the subsystem or pathway that their identifiers have in BiGG, VMH, KEGG or MetaCyc, so a group may be only a fragment of its pathway.

reaction | equation | compartment | EC | gene rule | PMID
t_Cl | Cl- [boundary] ⇌ Cl- [cytosol] | several | - | - | -
t_Sulfate | Sulfate [boundary] ⇌ Sulfate [cytosol] | several | - | - | -
t_Cu2+ | Cu2+ [boundary] ⇌ Cu2+ [cytosol] | several | - | - | -
t_Mg | Mg [boundary] ⇌ Mg [cytosol] | several | - | - | -
t_Ca2+ | Ca2+ [boundary] ⇌ Ca2+ [cytosol] | several | - | - | -
t_NH3 | NH3 [boundary] ⇌ NH3 [cytosol] | several | - | - | -
t_H2O | H2O [boundary] ⇌ H2O [cytosol] | several | - | - | -
t_Biomass | Biomass [boundary] ⇌ Biomass [cytosol] | several | - | - | -
t_Butyrate | Butyrate [boundary] ⇌ Butyrate [cytosol] | several | - | - | -
t_D-Lactate | D-Lactate [boundary] ⇌ D-Lactate [cytosol] | several | - | - | -
t_Ethanol | Ethanol [boundary] ⇌ Ethanol [cytosol] | several | - | - | -
t_Formate | Formate [boundary] ⇌ Formate [cytosol] | several | - | - | -
t_H2 | H2 [boundary] ⇌ H2 [cytosol] | several | - | - | -
t_L-Lactate | L-Lactate [boundary] ⇌ L-Lactate [cytosol] | several | - | - | -
t_Nitrite | Nitrite [boundary] ⇌ Nitrite [cytosol] | several | - | - | -
t_Phosphate | Phosphate [boundary] ⇌ Phosphate [cytosol] | several | - | - | -
t_Propionate | Propionate [boundary] ⇌ Propionate [cytosol] | several | - | - | -
t_O2 | O2 [boundary] ⇌ O2 [cytosol] | several | - | - | -
t_D-Glucose | D-Glucose [boundary] ⇌ D-Glucose [cytosol] | several | - | - | -
t_CO2 | CO2 [boundary] ⇌ CO2 [cytosol] | several | - | - | -
t_Acetate | Acetate [boundary] ⇌ Acetate [cytosol] | several | - | - | -
t_Succinate | Succinate [boundary] ⇌ Succinate [cytosol] | several | - | - | -
t_H2S | H2S [boundary] ⇌ H2S [cytosol] | several | - | - | -
t_Fe2 | Fe2+ [boundary] ⇌ Fe2+ [cytosol] | several | - | - | -
t_fe3 | fe3 [boundary] ⇌ fe3 [cytosol] | several | - | - | -
t_Acetaldehyde | Acetaldehyde [boundary] ⇌ Acetaldehyde [cytosol] | several | - | - | -
t_Adenosine | Adenosine [boundary] ⇌ Adenosine [cytosol] | several | - | - | -
t_AMP | AMP [boundary] ⇌ AMP [cytosol] | several | - | - | -
t_Amylotriose | Amylotriose [boundary] ⇌ Amylotriose [cytosol] | several | - | - | -
t_BIOT | BIOT [boundary] ⇌ BIOT [cytosol] | several | - | - | -
t_Choline | Choline [boundary] ⇌ Choline [cytosol] | several | - | - | -
t_Cytidine | Cytidine [boundary] ⇌ Cytidine [cytosol] | several | - | - | -
t_Cytosine | Cytosine [boundary] ⇌ Cytosine [cytosol] | several | - | - | -
t_DAlanine | D-Alanine [boundary] ⇌ D-Alanine [cytosol] | several | - | - | -
t_Deoxyadenosine | Deoxyadenosine [boundary] ⇌ Deoxyadenosine [cytosol] | several | - | - | -
t_Deoxyguanosine | Deoxyguanosine [boundary] ⇌ Deoxyguanosine [cytosol] | several | - | - | -
t_Deoxyinosine | Deoxyinosine [boundary] ⇌ Deoxyinosine [cytosol] | several | - | - | -
t_Deoxyuridine | Deoxyuridine [boundary] ⇌ Deoxyuridine [cytosol] | several | - | - | -
t_DRibose | D-Ribose [boundary] ⇌ D-Ribose [cytosol] | several | - | - | -
t_DSerine | D-Serine [boundary] ⇌ D-Serine [cytosol] | several | - | - | -
t_GLUM | GLUM [boundary] ⇌ GLUM [cytosol] | several | - | - | -
t_Glycerol | Glycerol [boundary] ⇌ Glycerol [cytosol] | several | - | - | -
t_GSH | GSH [boundary] ⇌ GSH [cytosol] | several | - | - | -
t_Guanine | Guanine [boundary] ⇌ Guanine [cytosol] | several | - | - | -
t_H2S2O3 | H2S2O3 [boundary] ⇌ H2S2O3 [cytosol] | several | - | - | -
t_Heme | Heme [boundary] ⇌ Heme [cytosol] | several | - | - | -
t_Homocysteine | Homocysteine [boundary] ⇌ Homocysteine [cytosol] | several | - | - | -
t_HYXN | HYXN [boundary] ⇌ HYXN [cytosol] | several | - | - | -
t_Inosine | Inosine [boundary] ⇌ Inosine [cytosol] | several | - | - | -
t_LACT | LACT [boundary] ⇌ LACT [cytosol] | several | - | - | -
t_LAlanine | L-Alanine [boundary] ⇌ L-Alanine [cytosol] | several | - | - | -
t_LArabinose | L-Arabinose [boundary] ⇌ L-Arabinose [cytosol] | several | - | - | -
t_LArginine | L-Arginine [boundary] ⇌ L-Arginine [cytosol] | several | - | - | -
t_LAsparagine | L-Asparagine [boundary] ⇌ L-Asparagine [cytosol] | several | - | - | -
t_LAspartate | L-Aspartate [boundary] ⇌ L-Aspartate [cytosol] | several | - | - | -
t_LCysteine | L-Cysteine [boundary] ⇌ L-Cysteine [cytosol] | several | - | - | -
t_LGlutamate | L-Glutamate [boundary] ⇌ L-Glutamate [cytosol] | several | - | - | -
t_LGlutamine | L-Glutamine [boundary] ⇌ L-Glutamine [cytosol] | several | - | - | -
t_LHistidine | L-Histidine [boundary] ⇌ L-Histidine [cytosol] | several | - | - | -
t_LInositol | L-Inositol [boundary] ⇌ L-Inositol [cytosol] | several | - | - | -
t_LIsoleucine | L-Isoleucine [boundary] ⇌ L-Isoleucine [cytosol] | several | - | - | -
t_LLeucine | L-Leucine [boundary] ⇌ L-Leucine [cytosol] | several | - | - | -
t_LLysine | L-Lysine [boundary] ⇌ L-Lysine [cytosol] | several | - | - | -
t_LMethionine | L-Methionine [boundary] ⇌ L-Methionine [cytosol] | several | - | - | -
t_LPhenylalanine | L-Phenylalanine [boundary] ⇌ L-Phenylalanine [cytosol] | several | - | - | -
t_LThreonine | L-Threonine [boundary] ⇌ L-Threonine [cytosol] | several | - | - | -
t_LTryptophan | L-Tryptophan [boundary] ⇌ L-Tryptophan [cytosol] | several | - | - | -
t_LTyrosine | L-Tyrosine [boundary] ⇌ L-Tyrosine [cytosol] | several | - | - | -
t_LValine | L-Valine [boundary] ⇌ L-Valine [cytosol] | several | - | - | -
t_Maltose | Maltose [boundary] ⇌ Maltose [cytosol] | several | - | - | -
t_Niacin | Niacin [boundary] ⇌ Niacin [cytosol] | several | - | - | -
t_Ornithine | Ornithine [boundary] ⇌ Ornithine [cytosol] | several | - | - | -
t_PPi | PPi [boundary] ⇌ PPi [cytosol] | several | - | - | -
t_Pyridoxol | Pyridoxol [boundary] ⇌ Pyridoxol [cytosol] | several | - | - | -
t_XAN | XAN [boundary] ⇌ XAN [cytosol] | several | - | - | -
t_5Deoxyadenosine | 5'-Deoxyadenosine [boundary] ⇌ 5'-Deoxyadenosine [cytosol] | several | - | - | -
t_Acetoacetate | Acetoacetate [boundary] ⇌ Acetoacetate [cytosol] | several | - | - | -
t_BET | BET [boundary] ⇌ BET [cytosol] | several | - | - | -
t_Calomide | Calomide [boundary] ⇌ Calomide [cytosol] | several | - | - | -
t_Carnosine | Carnosine [boundary] ⇌ Carnosine [cytosol] | several | - | - | -
t_Cbl | Cbl [boundary] ⇌ Cbl [cytosol] | several | - | - | -
t_CysGly | Cys-Gly [boundary] ⇌ Cys-Gly [cytosol] | several | - | - | -
t_Glycine | Glycine [boundary] ⇌ Glycine [cytosol] | several | - | - | -
t_Glycolaldehyde | Glycolaldehyde [boundary] ⇌ Glycolaldehyde [cytosol] | several | - | - | -
t_LProline | L-Proline [boundary] ⇌ L-Proline [cytosol] | several | - | - | -
t_Maltohexaose | Maltohexaose [boundary] ⇌ Maltohexaose [cytosol] | several | - | - | -
t_Methanol | Methanol [boundary] ⇌ Methanol [cytosol] | several | - | - | -
t_NAcetylDglucosamine | N-Acetyl-D-glucosamine [boundary] ⇌ N-Acetyl-D-glucosamine [cytosol] | several | - | - | -
t_Putrescine | Putrescine [boundary] ⇌ Putrescine [cytosol] | several | - | - | -
t_Pyridoxal | Pyridoxal [boundary] ⇌ Pyridoxal [cytosol] | several | - | - | -
t_Riboflavin | Riboflavin [boundary] ⇌ Riboflavin [cytosol] | several | - | - | -
t_Sorbitol | Sorbitol [boundary] ⇌ Sorbitol [cytosol] | several | - | - | -
t_Spermidine | Spermidine [boundary] ⇌ Spermidine [cytosol] | several | - | - | -
t_Sucrose | Sucrose [boundary] ⇌ Sucrose [cytosol] | several | - | - | -
t_Taurine | Taurine [boundary] ⇌ Taurine [cytosol] | several | - | - | -
t_Thiamin | Thiamin [boundary] ⇌ Thiamin [cytosol] | several | - | - | -
t_Uracil | Uracil [boundary] ⇌ Uracil [cytosol] | several | - | - | -
t_Uridine | Uridine [boundary] ⇌ Uridine [cytosol] | several | - | - | -
t_Mn2+ | Mn2+ [boundary] ⇌ Mn2+ [cytosol] | several | - | - | -
t_Formaldehyde | Formaldehyde [boundary] ⇌ Formaldehyde [cytosol] | several | - | - | -
t_Fumarate | Fumarate [boundary] ⇌ Fumarate [cytosol] | several | - | - | -
t_Oxidized glutathione | Oxidized glutathione [boundary] ⇌ Oxidized glutathione [cytosol] | several | - | - | -
t_Adenine | Adenine [boundary] ⇌ Adenine [cytosol] | several | - | - | -
t_Nicotinamide | Nicotinamide [boundary] ⇌ Nicotinamide [cytosol] | several | - | - | -
t_Co2+ | Co2+ [boundary] ⇌ Co2+ [cytosol] | several | - | - | -
t_D-Arabinose | D-Arabinose [boundary] ⇌ D-Arabinose [cytosol] | several | - | - | -
t_D-Glutamate | D-Glutamate [boundary] ⇌ D-Glutamate [cytosol] | several | - | - | -
t_Chorismate | Chorismate [boundary] ⇌ Chorismate [cytosol] | several | - | - | -
t_Folate | Folate [boundary] ⇌ Folate [cytosol] | several | - | - | -
t_N-Acetyl-D-mannosamine | N-Acetyl-D-mannosamine [boundary] ⇌ N-Acetyl-D-mannosamine [cytosol] | several | - | - | -
t_Siroheme | Siroheme [boundary] ⇌ Siroheme [cytosol] | several | - | - | -
t_Menaquinone 7 | Menaquinone 7 [boundary] ⇌ Menaquinone 7 [cytosol] | several | - | - | -
rxn13727: NADH dehydrogenase (menaquinone-7 & 4 protons) | NADH [cytosol] + 5 H+ [cytosol] + Menaquinone 7 [cytosol] → NAD [cytosol] + mql7 [cytosol] + 4 H+ [extracellularC] | several | 1.6.5.3 | - | -
rxn12665: NADH dehydrogenase (Menaquinone 7 & 2 protons) | NADH [cytosol] + 3 H+ [cytosol] + Menaquinone 7 [cytosol] → NAD [cytosol] + mql7 [cytosol] + 2 H+ [extracellularC] | several | - | - | -
t_2-Demethylmenaquinone 8 | 2-Demethylmenaquinone 8 [boundary] ⇌ 2-Demethylmenaquinone 8 [cytosol] | several | - | - | -
rxn08974: NADH dehydrogenase (demethylmenaquinone-8 & 3 protons) (periplasm) | NADH [cytosol] + 2-Demethylmenaquinone 8 [cytosol] + H+ [extracellularC] → NAD [cytosol] + 2-Demethylmenaquinol 8 [cytosol] | several | 1.6.5.3 | - | -
rxn10124: NADH dehydrogenase (demethylmenaquinone-8 & 2.8 protons) | NADH [cytosol] + 3.8 H+ [cytosol] + 2-Demethylmenaquinone 8 [cytosol] → NAD [cytosol] + 2-Demethylmenaquinol 8 [cytosol] + 2.8 H+ [extracellularC] | several | 1.6.5.3 | - | -
t_Menaquinone 8 | Menaquinone 8 [boundary] ⇌ Menaquinone 8 [cytosol] | several | - | - | -
rxn08973: NADH dehydrogenase (menaquinone-8 & 3 protons) (periplasm) | NADH [cytosol] + 4 H+ [cytosol] + Menaquinone 8 [cytosol] → NAD [cytosol] + Menaquinol 8 [cytosol] + 3 H+ [extracellularC] | several | 1.6.5.3 | - | -
rxn10123: NADH dehydrogenase (menaquinone-8 & 2 protons) | NADH [cytosol] + 3 H+ [cytosol] + Menaquinone 8 [cytosol] → NAD [cytosol] + Menaquinol 8 [cytosol] + 2 H+ [extracellularC] | several | 1.6.5.3 | - | -
t_Ubiquinone-8 | Ubiquinone-8 [boundary] ⇌ Ubiquinone-8 [cytosol] | several | - | - | -
t_2-Oxobutyrate | 2-Oxobutyrate [boundary] ⇌ 2-Oxobutyrate [cytosol] | several | - | - | -
t_3MOP | 3MOP [boundary] ⇌ 3MOP [cytosol] | several | - | - | -
t_ABEE | ABEE [boundary] ⇌ ABEE [cytosol] | several | - | - | -
t_Neu5Ac | Neu5Ac [boundary] ⇌ Neu5Ac [cytosol] | several | - | - | -
t_Glycerol-3-phosphate | Glycerol-3-phosphate [boundary] ⇌ Glycerol-3-phosphate [cytosol] | several | - | - | -
t_H+ | H+ [boundary] ⇌ H+ [cytosol] | several | - | - | -
t_indol | indol [boundary] ⇌ indol [cytosol] | several | - | - | -
t_Nicotinamide ribonucleotide | Nicotinamide ribonucleotide [boundary] ⇌ Nicotinamide ribonucleotide [cytosol] | several | - | - | -
t_PAN | PAN [boundary] ⇌ PAN [cytosol] | several | - | - | -
t_Pyridoxal phosphate | Pyridoxal phosphate [boundary] ⇌ Pyridoxal phosphate [cytosol] | several | - | - | -
t_Zn2+ | Zn2+ [boundary] ⇌ Zn2+ [cytosol] | several | - | - | -
t_1,2-Diacyl-sn-glycerol dioctadecanoyl | 1,2-Diacyl-sn-glycerol dioctadecanoyl [boundary] ⇌ 1,2-Diacyl-sn-glycerol dioctadecanoyl [cytosol] | several | - | - | -
t_meso-2,6-Diaminopimelate | meso-2,6-Diaminopimelate [boundary] ⇌ meso-2,6-Diaminopimelate [cytosol] | several | - | - | -
t_L-Serine | L-Serine [boundary] ⇌ L-Serine [cytosol] | several | - | - | -
t_D-Fructose | D-Fructose [boundary] ⇌ D-Fructose [cytosol] | several | - | - | -
t_D-Mannose | D-Mannose [boundary] ⇌ D-Mannose [cytosol] | several | - | - | -
t_Cholesterol | Cholesterol [boundary] ⇌ Cholesterol [cytosol] | several | - | - | -
t_D-Mannitol | D-Mannitol [boundary] ⇌ D-Mannitol [cytosol] | several | - | - | -
t_beta D-Galactose | beta D-Galactose [boundary] ⇌ beta D-Galactose [cytosol] | several | - | - | -
t_L-Fucose | L-Fucose [boundary] ⇌ L-Fucose [cytosol] | several | - | - | -
t_Arabinan | Arabinan [boundary] ⇌ Arabinan [cytosol] | several | - | - | -
t_Starch | Starch [boundary] ⇌ Starch [cytosol] | several | - | - | -
t_octanoate | octanoate [boundary] ⇌ octanoate [cytosol] | several | - | - | -
t_Melibiose | Melibiose [boundary] ⇌ Melibiose [cytosol] | several | - | - | -
t_Amylose | Amylose [boundary] ⇌ Amylose [cytosol] | several | - | - | -
t_Raffinose_Melitose | Melitose [boundary] ⇌ Melitose [cytosol] | several | - | - | -
t_Isovaleric_acid | Isovaleric acid [boundary] ⇌ Isovaleric acid [cytosol] | several | - | - | -
t_H2O2 | H2O2 [boundary] ⇌ H2O2 [cytosol] | several | - | - | -
rxn08972: NADH dehydrogenase (ubiquinone-8 & 3 protons) (periplasm) | NADH [cytosol] + 4 H+ [cytosol] + Ubiquinone-8 [cytosol] → NAD [cytosol] + Ubiquinol-8 [cytosol] + 3 H+ [extracellularC] | several | 1.6.5.3 | - | -
rxn06111: NADH:ubiquinone oxidoreductase | QH2 [cytosol] → Q [cytosol] + 2 H+ [extracellularC] | several | 1.6.5.3, 1.6.99.3 | - | -
rxn13726: NADH dehydrogenase (ubiquinone-8 & 4 protons) | NADH [cytosol] + 5 H+ [cytosol] + Ubiquinone-8 [cytosol] → NAD [cytosol] + Ubiquinol-8 [cytosol] + 4 H+ [extracellularC] | several | 1.6.5.3 | - | -
rxn13729: NADH dehydrogenase (methylmenaquinone-7 & 4 protons) | NADH [cytosol] + 5 H+ [cytosol] + methylmenaquinone 7 [cytosol] → NAD [cytosol] + methymenaquinol 7 [cytosol] + 4 H+ [extracellularC] | several | 1.6.5.3 | - | -
rxn10122: NADH dehydrogenase (ubiquinone-8 & 3.5 protons) | NADH [cytosol] + 4.5 H+ [cytosol] + Ubiquinone-8 [cytosol] → NAD [cytosol] + Ubiquinol-8 [cytosol] + 3.5 H+ [extracellularC] | several | 1.6.5.3 | - | -
t_Sulfite | Sulfite [boundary] ⇌ Sulfite [cytosol] | several | - | - | -
t_Nitrogen | N2 [boundary] ⇌ N2 [cytosol] | several | - | - | -